MapMan bin: Protein homeostasis > ubiquitin-proteasome system > membrane-associated protein degradation > ER-associated protein degradation (ERAD) > HRD1 E3 ubiquitin ligase complex > associated plant-specific component EBS7
Species: Micromonas commoda
Database: MapMan bin assignment (PLAZA 5.0)
Identifier: 19.2.4.2.1.5
Parent bin: Protein homeostasis > ubiquitin-proteasome system > membrane-associated protein degradation > ER-associated protein degradation (ERAD) > HRD1 E3 ubiquitin ligase complex

Genes assigned to this bin (1):
- MCO09G376
